Pyrroloquinoline quinone biosynthesis in Bradyrhizobium frederickii

Class: Cofactor biosynthesis. Proteins placed by automatic annotation (unreviewed entries).

Member: pyrroloquinoline-quinone synthase (EC 1.3.3.11). Genes: pqqC (E4K66_08345, A0A4Y9LBC6)
  6-(2-amino-2-carboxyethyl)-7,8-dioxo-1,2,3,4,7,8-hexahydroquinoline-2,4-dicarboxylate + 3 O2 = pyrroloquinoline quinone + 2 H2O2 + 2 H2O + H(+) [RHEA:10692]
Member: PqqA peptide cyclase (EC 1.21.98.4). Genes: pqqE (E4K66_08355, A0A4Y9LB74)
  [PQQ precursor protein] + S-adenosyl-L-methionine = E-Y cross-linked-[PQQ precursor protein] + 5'-deoxyadenosine + L-methionine + H(+) [RHEA:56836]
Other members. Genes: pqqD (E4K66_08350, A0A4Y9LD11), pqqB (E4K66_08340, A0A4Y9LDR4), pqqA (E4K66_08335, A0A4Y9PFZ9), pqqA (E4K66_16845, A0A4Y9PJZ2)
